Pectobacterium versatile F131
=============================

Carbohydrate-active enzymes of this genome, by CAZy family (locus or protein name [GenBank protein]).
Taxonomy ID: 2488639
Lineage: cellular organisms; Bacteria; Pseudomonadati; Pseudomonadota; Gammaproteobacteria; Enterobacterales; Pectobacteriaceae; Pectobacterium
Glycoside Hydrolases (GH) in 48 proteins; GlycosylTransferases (GT) in 38 proteins; Polysaccharide Lyases (PL) in 15 proteins; Carbohydrate Esterases (CE) in 5 proteins; Carbohydrate-Binding Modules (CBM) in 10 proteins

GH1
  F131LOC_007655 [QPK17193.1]
  F131LOC_006760 [QPK17038.1]
  F131LOC_000055 [QPK15852.1]
  F131LOC_012395 (AscB) [QPK14209.1]
  F131LOC_002760 (AscB) [QPK16333.1]
  F131LOC_017275 [QPK15070.1]
  F131LOC_010925 [QPK13947.1]
  F131LOC_006875 [QPK17061.1]
  F131LOC_003480 [QPK16458.1]
GH2
  F131LOC_007165 [QPK17102.1]
GH3
  F131LOC_008140 (BglX) [QPK17282.1]
  F131LOC_012645 (NagZ) [QPK14253.1]
GH4
  F131LOC_015175 [QPK14707.1]
GH5+CBM3
  F131LOC_011825 [QPK14106.1]
GH8
  F131LOC_000190 (BcsZ) [QPK15873.1]
GH12
  F131LOC_007920 [QPK17241.1]
GH13
  F131LOC_014010 (TreC) [QPK17943.1]
GH23
  F131LOC_008195 [QPK17292.1]
  F131LOC_015340 (MltF) [QPK14740.1]
  F131LOC_018330 (SltY) [QPK15266.1]
  F131LOC_004325 (MltC) [QPK16604.1]
GH23+CBM50+CBM50
  F131LOC_015795 (MltD) [QPK14820.1]
GH28
  F131LOC_004915 [QPK16708.1]
  F131LOC_016790 [QPK14980.1]
  F131LOC_005435 [QPK16807.1]
  F131LOC_014540 [QPK14591.1]
GH31
  F131LOC_011885 [QPK14118.1]
GH32
  F131LOC_001690 [QPK16141.1]
GH33
  F131LOC_017660 [QPK15143.1]
GH36
  F131LOC_003225 [QPK16413.1]
GH42
  F131LOC_014880 [QPK14653.1]
GH43
  F131LOC_017800 [QPK17989.1]
GH43+CBM91
  F131LOC_018060 [QPK15215.1]
GH53
  F131LOC_014875 [QPK14652.1]
GH53+CBM13
  F131LOC_003450 [QPK16453.1]
GH73
  F131LOC_013155 (FlgJ) [QPK14348.1]
GH77
  F131LOC_019485 (MalQ) [QPK15475.1]
GH102
  F131LOC_004535 (MltA) [QPK16639.1]
GH103
  F131LOC_004860 (MltB) [QPK16698.1]
GH105
  F131LOC_016825 [QPK14987.1]
  F131LOC_017490 [QPK15110.1]
GH186
  F131LOC_012825 [QPK14288.1]
GHnc
  F131LOC_007075 [QPK17854.1]
  F131LOC_012700 (MltG) [QPK14264.1]
GT2
  F131LOC_004030 [QPK16559.1]
  F131LOC_012820 (MdoH) [QPK14287.1]
  F131LOC_014690 (ArnC) [QPK14616.1]
  F131LOC_000200 (BcsA) [QPK15875.1]
  F131LOC_021360 [QPK15807.1]
  F131LOC_006650 (fragment) [QPK17022.1]
  F131LOC_020420 [QPK15643.1]
GT4
  F131LOC_020365 [QPK15635.1]
  F131LOC_006665 (fragment) [QPK17848.1]
  F131LOC_020375 (WaaB) [QPK15637.1]
  F131LOC_006660 (fragment) [QPK17024.1]
  F131LOC_004040 [QPK16560.1]
  F131LOC_004035 [QPK17814.1]
GT5
  F131LOC_019545 (GlgA) [QPK15485.1]
GT8
  F131LOC_020380 (WaaO) [QPK15638.1]
  F131LOC_020390 (fragment) [QPK18015.1]
  F131LOC_020385 (fragment) [QPK18014.1]
GT9
  F131LOC_020335 (RfaF) [QPK15629.1]
  F131LOC_020360 (RfaQ) [QPK15634.1]
  F131LOC_020340 (RfaC) [QPK15630.1]
GT19
  F131LOC_004735 (LpxB) [QPK16678.1]
GT26
  F131LOC_019860 (RffM) [QPK15542.1]
GT28
  F131LOC_017910 (MurG) [QPK15187.1]
GT30
  F131LOC_020410 (WaaA) [QPK15641.1]
GT35
  F131LOC_019540 (GlgP) [QPK18010.1]
  F131LOC_019490 (MalP) [QPK15476.1]
GT41
  F131LOC_013050 [QPK14330.1]
GT51
  F131LOC_015645 (MrcB) [QPK14794.1]
  F131LOC_001445 (MtgA) [QPK16095.1]
  F131LOC_019300 (MrcA) [QPK15439.1]
GT56
  F131LOC_019870 [QPK15544.1]
GT81
  F131LOC_010525 [QPK17715.1]
GT83
  F131LOC_014675 (ArnT) [QPK14613.1]
GT84+GH189+GH94
  F131LOC_013320 [QPK14378.1]
GT119
  F131LOC_005960 (MrdB) [QPK16900.1]
  F131LOC_017915 (FtsW) [QPK15188.1]
GT120
  F131LOC_019865 (WzyE) [QPK15543.1]
GT121
  F131LOC_020345 [QPK15631.1]
PL1
  F131LOC_019150 [QPK15413.1]
  F131LOC_019145 [QPK15412.1]
  F131LOC_014545 [QPK14592.1]
  F131LOC_019160 [QPK15415.1]
  F131LOC_019155 [QPK15414.1]
  F131LOC_007210 [QPK17110.1]
PL2
  F131LOC_009770 [QPK17576.1]
  F131LOC_011120 [QPK13980.1]
PL3
  F131LOC_004910 [QPK16707.1]
  F131LOC_011175 [QPK13987.1]
PL9
  F131LOC_009110 [QPK17456.1]
  F131LOC_021300 [QPK15796.1]
PL22
  F131LOC_009645 [QPK17553.1]
PL26
  F131LOC_000590 [QPK15943.1]
PL38
  F131LOC_001450 [QPK16096.1]
CE8
  F131LOC_015310 [QPK14734.1]
  F131LOC_020680 [QPK15683.1]
CE9
  F131LOC_006100 (NagA) [QPK17845.1]
CE11
  F131LOC_017880 (LpxC) [QPK17990.1]
CE12
  F131LOC_015305 [QPK14733.1]
CBM32
  F131LOC_003095 [QPK16392.1]
CBM48+GH13
  F131LOC_019555 (GlgX) [QPK15487.1]
  F131LOC_019560 (GlgB) [QPK15488.1]
CBM50
  F131LOC_016685 (NlpD) [QPK14962.1]
CBM50+CBM50
  F131LOC_018505 (AmiB) [QPK15299.1]
CBM63
  F131LOC_010695 [QPK17745.1]